Organism: Thermogemmatispora tikiterensis. Proteins placed by automatic annotation (unreviewed entries).

Sub-pathway: (S)-dihydroorotate from bicarbonate
Step 1 of 3: carbamoyl-phosphate synthase (glutamine-hydrolyzing) (EC 6.3.5.5); glutaminase (EC 3.5.1.2). Genes: carA (A4R35_11860, A0A328VKB2)
  hydrogencarbonate + L-glutamine + 2 ATP + H2O = carbamoyl phosphate + L-glutamate + 2 ADP + phosphate + 2 H(+) [RHEA:18633]
  L-glutamine + H2O = L-glutamate + NH4(+) [RHEA:15889]
Step 2 of 3: aspartate carbamoyltransferase (EC 2.1.3.2). Genes: A4R35_11865 (A0A328VH75)
  carbamoyl phosphate + L-aspartate = N-carbamoyl-L-aspartate + phosphate + H(+) [RHEA:20013]

Sub-pathway: UMP from orotate
Step 1 of 2: orotate phosphoribosyltransferase (EC 2.4.2.10). Genes: pyrE (A4R35_03615, A0A328VAI1), pyrE (A4R35_05050, A0A328VIK0)
  orotidine 5'-phosphate + diphosphate = orotate + 5-phospho-alpha-D-ribose 1-diphosphate [RHEA:10380]
Step 2 of 2: orotidine-5'-phosphate decarboxylase (EC 4.1.1.23). Genes: pyrF (A4R35_05045, A0A328VGX9)
  orotidine 5'-phosphate + H(+) = UMP + CO2 [RHEA:11596]

Not placed at a step:
Member. Genes: pyrD (A4R35_05040, A0A328VFQ9)
  (S)-dihydroorotate + A = orotate + AH2 [RHEA:18073]

Pathway: UMP biosynthesis via de novo pathway (pyrimidine metabolism) in Thermogemmatispora tikiterensis.
